Pathway: Chlorocyclohexane and chlorobenzene degradation - Streptomyces scabiei
KEGG pathway scb00361
Organism: Streptomyces scabiei (Prokaryotes > Bacteria > Actinomycetota > Streptomyces)
Genes are placed on KEGG's reference pathway by orthology. The organism may not use every step.
Class: Metabolism > Xenobiotics biodegradation and metabolism

Reactions
* 2-Chloromaleylacetate => 2-Maleylacetate. 2-Chloromaleylacetate + NADH <=> 2-Maleylacetate + NAD+ + Cl- (R05355, EC 1.3.1.32). Catalysed by maleylacetate reductase: SCAB_23651, SCAB_12331, SCAB_14121.
* Benzene-1,2,4-triol => 2-Maleylacetate. Benzene-1,2,4-triol + Oxygen <=> 2-Maleylacetate (R03891, EC 1.13.11.37). Catalysed by hydroxyquinol 1,2-dioxygenase: SCAB_14131, SCAB_23641, catA (SCAB_12341).
* 2,5-Dichloro-carboxymethylenebut-2-en-4-olide => 2,5-Dichloro-4-oxohex-2-enedioate. 2,5-Dichloro-carboxymethylenebut-2-en-4-olide + H2O <=> 2,5-Dichloro-4-oxohex-2-enedioate (R06835, EC 3.1.1.45). Catalysed by carboxymethylenebutenolidase: SCAB_8811, SCAB_13881, SCAB_72331.
* 2,5-Dichloro-4-oxohex-2-enedioate => 2-Chloro-3-oxoadipate. 2,5-Dichloro-4-oxohex-2-enedioate + 2 NADH + 2 H+ <=> 2-Chloro-3-oxoadipate + Hydrochloric acid + 2 NAD+ (R06848, EC 1.3.1.32). Catalysed by maleylacetate reductase: SCAB_23651, SCAB_12331, SCAB_14121.
* Chloroacetic acid => Glycolate. Chloroacetic acid + H2O <=> Glycolate + Hydrochloric acid (R05287, EC 3.8.1.2). Catalysed by 2-haloacid dehalogenase: SCAB_81121, SCAB_81201, SCAB_80991.
* cis-2-Chloro-4-carboxymethylenebut-2-en-1,4-olide => 2-Chloromaleylacetate. cis-2-Chloro-4-carboxymethylenebut-2-en-1,4-olide + H2O <=> 2-Chloromaleylacetate (R05511, EC 3.1.1.45). Catalysed by carboxymethylenebutenolidase: SCAB_8811, SCAB_13881, SCAB_72331.
* trans-4-Carboxymethylenebut-2-en-4-olide => 2-Maleylacetate. trans-4-Carboxymethylenebut-2-en-4-olide + H2O <=> 2-Maleylacetate (R06838, EC 3.1.1.45). Catalysed by carboxymethylenebutenolidase: SCAB_8811, SCAB_13881, SCAB_72331.
* 2,4-Dichlorophenol => 3,5-Dichlorocatechol. 2,4-Dichlorophenol + Oxygen + NADPH + H+ <=> 3,5-Dichlorocatechol + NADP+ + H2O (R03997, EC 1.14.13.20). Catalysed by 2,4-dichlorophenol 6-monooxygenase: SCAB_12351, SCAB_14111, SCAB_23631.
* 4-Chlorophenol => 4-Chlorocatechol. 4-Chlorophenol + Oxygen + NADPH + H+ <=> 4-Chlorocatechol + NADP+ + H2O (R05441, EC 1.14.13.20). Catalysed by 2,4-dichlorophenol 6-monooxygenase: SCAB_12351, SCAB_14111, SCAB_23631.
* cis-4-Carboxymethylenebut-2-en-4-olide => 2-Maleylacetate. cis-4-Carboxymethylenebut-2-en-4-olide + H2O <=> 2-Maleylacetate (R03893, EC 3.1.1.45). Catalysed by carboxymethylenebutenolidase: SCAB_8811, SCAB_13881, SCAB_72331.
* Protoanemonin => cis-Acetylacrylate. Protoanemonin + H2O <=> cis-Acetylacrylate (R05510, EC 3.1.1.45). Catalysed by carboxymethylenebutenolidase: SCAB_8811, SCAB_13881, SCAB_72331.
* 2,3,5-Trichlorodienelactone => 2,3,5-Trichloromaleylacetate. 2,3,5-Trichlorodienelactone + H2O <=> 2,3,5-Trichloromaleylacetate (R09136, EC 3.1.1.45). Catalysed by carboxymethylenebutenolidase: SCAB_8811, SCAB_13881, SCAB_72331.
* 2,3,5-Trichloromaleylacetate => 2,4-Dichloro-3-oxoadipate. 2,3,5-Trichloromaleylacetate + 2 NADH + 2 H+ <=> 2,4-Dichloro-3-oxoadipate + 2 NAD+ + Hydrochloric acid (R09137, EC 1.3.1.32). Catalysed by maleylacetate reductase: SCAB_23651, SCAB_12331, SCAB_14121.
* 2,3,5-Trichloromaleylacetate => 2,4-Dichloro-3-oxoadipate. 2,3,5-Trichloromaleylacetate + 2 NADPH + 2 H+ <=> 2,4-Dichloro-3-oxoadipate + 2 NADP+ + Hydrochloric acid (R09138, EC 1.3.1.32). Catalysed by maleylacetate reductase: SCAB_23651, SCAB_12331, SCAB_14121.
